N-acetylmuramate degradation in Gottfriedia solisilvae

Class: Amino-sugar metabolism. Proteins placed by automatic annotation (unreviewed entries).

Member: N-acetylmuramic acid 6-phosphate etherase (EC 4.2.1.126). Genes: murQ (GCM10007380_37330, A0A8J3EZU3), murQ (GCM10007380_37040, A0A8J3F1C6)
  N-acetyl-D-muramate 6-phosphate + H2O = N-acetyl-D-glucosamine 6-phosphate + (R)-lactate [RHEA:26410]
